A KEGG organism pathway
Organism: Chloroflexus aurantiacus (Prokaryotes > Bacteria > Chloroflexota > Chloroflexus)
Derived from the reference map by orthology, which does not show that the pathway is active here.

[Reaction sequence 1]
1. D-Glucose 1-phosphate => dTDP-glucose. dTTP + D-Glucose 1-phosphate <=> Diphosphate + dTDP-glucose (R02328, EC 2.7.7.24). Catalysed by glucose-1-phosphate thymidylyltransferase: Caur_1759, Caur_1968; UDP-N-acetylglucosamine diphosphorylase / glucose-1-phosphate thymidylyltransferase / UDP-N-acetylgalactosamine diphosphorylase / glucosamine-1-phosphate N-acetyltransferase / galactosamine-1-phosphate N-acetyltransferase: Caur_1799.
2. dTDP-glucose => dTDP-4-oxo-6-deoxy-D-glucose. dTDP-glucose <=> dTDP-4-oxo-6-deoxy-D-glucose + H2O (R06513, EC 4.2.1.46). Catalysed by dTDP-glucose 4,6-dehydratase: Caur_1217, Caur_2312.
3. dTDP-4-oxo-6-deoxy-D-glucose <=> dTDP-4-dehydro-beta-L-rhamnose (R06514, EC 5.1.3.13). Catalysed by dTDP-4-dehydrorhamnose 3,5-epimerase: Caur_1214.
4. dTDP-4-dehydro-beta-L-rhamnose => dTDP-L-rhamnose. dTDP-L-rhamnose + NADP+ <=> dTDP-4-dehydro-beta-L-rhamnose + NADPH + H+ (R02777, EC 1.1.1.133). Catalysed by dTDP-4-dehydrorhamnose reductase: Caur_0409, Caur_1114.

[Further reactions]
* D-Glucose 1-phosphate <=> D-Glucose 6-phosphate (R08639, EC 5.4.2.2). Catalysed by phosphomannomutase / phosphoglucomutase: Caur_1516.
* D-Glucose 6-phosphate <=> 1D-myo-Inositol 3-phosphate (R07324, EC 5.5.1.4). Catalysed by myo-inositol-1-phosphate synthase: Caur_1572.
* 1D-myo-Inositol 3-phosphate => myo-Inositol. 1D-myo-Inositol 3-phosphate + H2O <=> myo-Inositol + Orthophosphate (R01187, EC 3.1.3.25). Catalysed by myo-inositol-1(or 4)-monophosphatase: Caur_2716, Caur_3360.
* D-Glucose => D-Glucose 6-phosphate. ATP + D-Glucose <=> ADP + D-Glucose 6-phosphate (R00299, EC 2.7.1.2). Catalysed by glucokinase: Caur_3196.

[Compounds on the reference map, across all species]
D-Glucose; D-Glucose 6-phosphate; D-Glucose 1-phosphate; myo-Inositol; Streptomycin; dTDP-4-dehydro-beta-L-rhamnose; 2,4,6/3,5-Pentahydroxycyclohexanone; dTDP-glucose; Streptidine 6-phosphate; Streptomycin 6-phosphate; 1-Amino-1-deoxy-scyllo-inositol; Dihydrostreptomycin 6-phosphate; 1-Amino-1-deoxy-scyllo-inositol 4-phosphate; 1-Guanidino-1-deoxy-scyllo-inositol 4-phosphate; 1D-1-Guanidino-3-amino-1,3-dideoxy-scyllo-inositol; dTDP-L-rhamnose; dTDP-L-dihydrostreptose; 1D-myo-Inositol 3-phosphate; 1-Guanidino-1-deoxy-scyllo-inositol; 1D-1-Guanidino-1-deoxy-3-dehydro-scyllo-inositol; O-(1->4)-alpha-L-Dihydrostreptosyl-streptidine 6-phosphate; NDP-N-methyl-L-glucosamine; N1-Amidinostreptamine 6-phosphate; dTDP-4-oxo-6-deoxy-D-glucose

This pathway is Streptomycin biosynthesis - Chloroflexus aurantiacus.
KEGG pathway cau00521
Class: Metabolism > Biosynthesis of other secondary metabolites

Streptomycin is an aminocyclitol-aminoglycoside antibiotic produced by Streptomyces griseus. Streptomycin consists of aminocyclitol (streptidine), 6-deoxyhexose (streptose), and N-methyl-L-glucosamine moieties, which are formed by independent biosynthetic pathways. All of the moieties are derived from D-glucose. The streptidine moiety is synthesized via myo-inositol, which is then oxidized at C-1 and transaminated to give scyllo-inosamine. After phosphorylation, the compound is transamidinated by arginine. The same procedure is repeated at the C-3 position. The streptose moiety is made from D-glucose via a dTDP-glucose pathway. The exact biosynthetic route for the N-methyl-L-glucosamine moiety is unknown, though the biosynthetic gene cluster have been proposed.

[Modules complete in this genome]
* dTDP-L-Rha biosynthesis, Glc-1P => dTDP-L-Rha (M00793)

[Drugs]
* Streptomycin (INN)

[Related pathways]
* Polyketide sugar unit biosynthesis
